Vesicle trafficking > post-Golgi trafficking > target membrane fusion > membrane fusion complexes > Qb-type SNARE components
Triticum aestivum, MapMan bin assignment (PLAZA 5.0)

Identifier: 22.3.5.1.2
Parent bin: Vesicle trafficking > post-Golgi trafficking > target membrane fusion > membrane fusion complexes
Child terms with annotated genes: Vesicle trafficking > post-Golgi trafficking > target membrane fusion > membrane fusion complexes > Qb-type SNARE components > VTI-group component (13); Vesicle trafficking > post-Golgi trafficking > target membrane fusion > membrane fusion complexes > Qb-type SNARE components > membrin-group component (3); Vesicle trafficking > post-Golgi trafficking > target membrane fusion > membrane fusion complexes > Qb-type SNARE components > GOS-group component (4); Vesicle trafficking > post-Golgi trafficking > target membrane fusion > membrane fusion complexes > Qb-type SNARE components > NPSN-group component (9); Vesicle trafficking > post-Golgi trafficking > target membrane fusion > membrane fusion complexes > Qb-type SNARE components > Sec20-group component (8)

Vesicle trafficking > post-Golgi trafficking > target membrane fusion > membrane fusion complexes > Qb-type SNARE components > VTI-group component (13):
LOC123182830 LOC123078397 LOC123070413 LOC123182831 LOC123061759 LOC123180283 LOC123065305 LOC123078855 LOC123065400 LOC123078402 LOC123142915 LOC123142906 LOC123058347

Vesicle trafficking > post-Golgi trafficking > target membrane fusion > membrane fusion complexes > Qb-type SNARE components > membrin-group component (3):
LOC123095607, LOC123087368, LOC101290637

Vesicle trafficking > post-Golgi trafficking > target membrane fusion > membrane fusion complexes > Qb-type SNARE components > GOS-group component (4):
- LOC123103881 (Golgi SNAP receptor complex member 1-1)
- LOC123112106 (Golgi SNAP receptor complex member 1-1)
- LOC123132017 (Golgi SNAP receptor complex member 1-2)
- LOC123136004 (Golgi SNAP receptor complex member 1-2)

Vesicle trafficking > post-Golgi trafficking > target membrane fusion > membrane fusion complexes > Qb-type SNARE components > NPSN-group component (9):
- LOC101290615 (novel plant SNARE 11)
- LOC101290617 (novel plant SNARE 13)
- LOC123044047 (novel plant SNARE 13)
- LOC123051926 (novel plant SNARE 13)
- LOC123086093 (novel plant SNARE 13)
- LOC123092037 (novel plant SNARE 13)
- LOC123097389 (novel plant SNARE 13)
- LOC123156394 (novel plant SNARE 11)
- LOC123164158 (novel plant SNARE 11)

Vesicle trafficking > post-Golgi trafficking > target membrane fusion > membrane fusion complexes > Qb-type SNARE components > Sec20-group component (8):
- LOC123056733 (uncharacterized LOC123056733)
- LOC123060652 (uncharacterized LOC123060652)
- LOC123127941 (uncharacterized LOC123127941)
- LOC123137691 (uncharacterized LOC123137691)
- LOC123145034 (uncharacterized LOC123145034)
- TraesCS2B03G0237400
- TraesCS2D03G0168400
- TraesCS3D03G0146800
